A KEGG organism pathway
Organism: Thiospirochaeta perfilievii (Prokaryotes > Bacteria > Spirochaetota > Thiospirochaeta)
Genes are placed on KEGG's reference pathway by orthology. The organism may not use every step.

Reaction sequence 1:
Step 1: D-Glucose 1-phosphate => dTDP-glucose. dTTP + D-Glucose 1-phosphate <=> Diphosphate + dTDP-glucose (R02328, EC 2.7.7.24). Catalysed by glucose-1-phosphate thymidylyltransferase: rfbA (EW093_13180).
Step 2: dTDP-glucose => dTDP-4-oxo-6-deoxy-D-glucose. dTDP-glucose <=> dTDP-4-oxo-6-deoxy-D-glucose + H2O (R06513, EC 4.2.1.46). Catalysed by dTDP-glucose 4,6-dehydratase: EW093_13195.
Step 3: dTDP-4-oxo-6-deoxy-D-glucose <=> dTDP-4-dehydro-beta-L-rhamnose (R06514, EC 5.1.3.13). Catalysed by dTDP-4-dehydrorhamnose 3,5-epimerase: rfbC (EW093_13185).
Step 4: dTDP-4-dehydro-beta-L-rhamnose => dTDP-L-rhamnose. dTDP-L-rhamnose + NADP+ <=> dTDP-4-dehydro-beta-L-rhamnose + NADPH + H+ (R02777, EC 1.1.1.133). Catalysed by dTDP-4-dehydrorhamnose reductase: rfbD (EW093_13190).

Further reactions:
- D-Glucose 1-phosphate <=> D-Glucose 6-phosphate (R08639, EC 5.4.2.2). Catalysed by phosphoglucomutase: EW093_00405, EW093_12405.
- D-Glucose => D-Glucose 6-phosphate. ATP + D-Glucose <=> ADP + D-Glucose 6-phosphate (R00299, EC 2.7.1.2). Catalysed by glucokinase: EW093_10475.

The pathway described above: Streptomycin biosynthesis - Thiospirochaeta perfilievii
KEGG pathway sper00521
Class: Metabolism > Biosynthesis of other secondary metabolites

Streptomycin is an aminocyclitol-aminoglycoside antibiotic produced by Streptomyces griseus. Streptomycin consists of aminocyclitol (streptidine), 6-deoxyhexose (streptose), and N-methyl-L-glucosamine moieties, which are formed by independent biosynthetic pathways. All of the moieties are derived from D-glucose. The streptidine moiety is synthesized via myo-inositol, which is then oxidized at C-1 and transaminated to give scyllo-inosamine. After phosphorylation, the compound is transamidinated by arginine. The same procedure is repeated at the C-3 position. The streptose moiety is made from D-glucose via a dTDP-glucose pathway. The exact biosynthetic route for the N-methyl-L-glucosamine moiety is unknown, though the biosynthetic gene cluster have been proposed.

Modules complete in this genome:
- dTDP-L-Rha biosynthesis, Glc-1P => dTDP-L-Rha (M00793)
